A KEGG organism pathway
Organism: Providencia zhejiangensis (Prokaryotes > Bacteria > Enterobacteria > Providencia)
The steps and any description are KEGG's general ones. This genome's genes are matched to them by orthology.
Only part of this genome's gene assignments is listed here.

[Reactions]
* 3-Oxo-OPC8-CoA => OPC6-CoA. OPC6-CoA + Acetyl-CoA <=> CoA + 3-Oxo-OPC8-CoA (R07891, EC 2.3.1.16). Catalysed by acetyl-CoA acyltransferase: fadA (ACE2AM_02770), fadI (ACE2AM_07820).
* 3-Oxo-OPC6-CoA => OPC4-CoA. OPC4-CoA + Acetyl-CoA <=> CoA + 3-Oxo-OPC6-CoA (R07895, EC 2.3.1.16). Catalysed by acetyl-CoA acyltransferase: fadA, fadI.
* 3-Oxo-OPC4-CoA => (+)-7-Isojasmonic acid CoA. (+)-7-Isojasmonic acid CoA + Acetyl-CoA <=> CoA + 3-Oxo-OPC4-CoA (R07899, EC 2.3.1.16). Catalysed by acetyl-CoA acyltransferase: fadA, fadI.
* Phosphatidylcholine => (9Z,12Z,15Z)-Octadecatrienoic acid. Phosphatidylcholine + H2O <=> 1-Acyl-sn-glycero-3-phosphocholine + (9Z,12Z,15Z)-Octadecatrienoic acid (R07859, EC 3.1.1.4). Catalysed by phospholipase A1/A2: pldA (ACE2AM_17930).
* Phosphatidylcholine => (9Z,12Z,15Z)-Octadecatrienoic acid. Phosphatidylcholine + H2O <=> 2-Acyl-sn-glycero-3-phosphocholine + (9Z,12Z,15Z)-Octadecatrienoic acid (R07860, EC 3.1.1.32). Catalysed by phospholipase A1/A2: pldA.

This pathway is alpha-Linolenic acid metabolism - Providencia zhejiangensis.
KEGG pathway pzn00592
Class: Metabolism > Lipid metabolism
